Pyruvate fermentation to lactate in Aerophototrophica crusticola

Class: Fermentation. Proteins placed by automatic annotation (unreviewed entries).

Sub-pathway: (S)-lactate from pyruvate
Step 1 of 1: L-lactate dehydrogenase (EC 1.1.1.27). Genes: HHL28_01910 (A0A858R3P7)
  (S)-lactate + NAD(+) = pyruvate + NADH + H(+) [RHEA:23444]
